7,8-dihydroneopterin triphosphate biosynthesis in Pseudomonas thivervalensis

Class: Cofactor biosynthesis. Proteins placed by automatic annotation (unreviewed entries).

Sub-pathway: 7,8-dihydroneopterin triphosphate from GTP
Step 1 of 1: GTP cyclohydrolase I (EC 3.5.4.16). Genes: folE (CEQ51_23600, A0A176NQN5), folE (CEQ51_20760, A0A2Z4ZFH1)
  GTP + H2O = 7,8-dihydroneopterin 3'-triphosphate + formate + H(+) [RHEA:17473]
